Organism: Solanum lycopersicum
Source: PlantRegMap
Method: promoter scan with the factor's binding motif, no further support

Genes with the motif in their promoter (447):
ABCB11, AGO4A, AN34, BAM1, BiP/grp78, C5-SD, Cab-3C, CPT7, CRTISO-L1, CrtL-e-1, cycd3c3, DNAJ, ERF-D2, ERF-F4, GH3-10, GSH2, kdsA, mcpi, MLO, NTH1, PE1, PRK2, SAM1, SINA4, Solyc00g006870.1,
Solyc00g007910.1, Solyc00g007950.1, Solyc00g007980.1, Solyc00g015750.1, Solyc00g027990.1, Solyc00g033880.1, Solyc00g033890.1, Solyc00g058890.1, Solyc00g069680.1, Solyc00g105750.1, Solyc00g113730.1, Solyc00g127540.1, Solyc00g136560.2, Solyc00g147570.2, Solyc00g154480.1, Solyc00g201060.1, Solyc00g249200.1, Solyc01g006330.2, Solyc01g007110.2, Solyc01g007920.2, Solyc01g007930.2, Solyc01g009090.2, Solyc01g009520.2, Solyc01g009970.2, Solyc01g010200.2,
Solyc01g011170.1, Solyc01g014770.1, Solyc01g016860.1, Solyc01g016890.1, Solyc01g017640.1, Solyc01g017810.1, Solyc01g017830.1, Solyc01g049990.1, Solyc01g056590.1, Solyc01g059740.1, Solyc01g060350.1, Solyc01g065570.2, Solyc01g066290.2, Solyc01g067040.1, Solyc01g088010.1, Solyc01g088020.2, Solyc01g088350.2, Solyc01g088550.2, Solyc01g090080.1, Solyc01g090330.1, Solyc01g090410.2, Solyc01g090670.2, Solyc01g091270.2, Solyc01g091650.2, Solyc01g095320.2,
Solyc01g098280.2, Solyc01g103430.2, Solyc01g105510.2, Solyc01g105780.2, Solyc01g107240.2, Solyc01g107660.2, Solyc01g108090.1, Solyc01g108110.2, Solyc01g108930.2, Solyc01g110380.2, Solyc01g110390.2, Solyc01g113500.1, Solyc02g030180.1, Solyc02g030250.2, Solyc02g030620.1, Solyc02g030630.1, Solyc02g030640.1, Solyc02g032450.2, Solyc02g032720.1, Solyc02g032730.1, Solyc02g033020.1, Solyc02g050120.1, Solyc02g061740.1, Solyc02g061940.2, Solyc02g062020.2,
Solyc02g064640.2, Solyc02g064940.1, Solyc02g066820.1, Solyc02g066840.1, Solyc02g066880.1, Solyc02g066890.1, Solyc02g066900.1, Solyc02g067090.2, Solyc02g068080.2, Solyc02g068640.2, Solyc02g070240.2, Solyc02g070300.2, Solyc02g071690.1, Solyc02g071840.1, Solyc02g071850.1, Solyc02g071870.2, Solyc02g072260.2, Solyc02g077910.2, Solyc02g078630.2, Solyc02g078790.2, Solyc02g079610.2, Solyc02g080280.1, Solyc02g080580.1, Solyc02g081050.2, Solyc02g081740.1,
Solyc02g083110.1, Solyc02g083750.1, Solyc02g085000.2, Solyc02g085010.1, Solyc02g085590.2, Solyc02g086220.2, Solyc02g086870.2, Solyc02g087890.2, Solyc02g088660.2, Solyc02g089170.2, Solyc02g091390.2, Solyc02g091900.2, Solyc02g092510.2, Solyc02g093770.2, Solyc02g093780.1, Solyc03g005290.1, Solyc03g005930.2, Solyc03g005940.2, Solyc03g006170.2, Solyc03g006930.1, Solyc03g007140.2, Solyc03g007790.2, Solyc03g025680.2, Solyc03g026400.1, Solyc03g033510.2,
Solyc03g046360.1, Solyc03g051680.1, Solyc03g058330.2, Solyc03g058340.2, Solyc03g058370.1, Solyc03g062820.1, Solyc03g063880.2, Solyc03g071770.1, Solyc03g083770.1, Solyc03g095830.1, Solyc03g096340.1, Solyc03g096780.1, Solyc03g097380.2, Solyc03g113550.2, Solyc03g114670.2, Solyc03g117040.2, Solyc03g117770.2, Solyc03g118140.2, Solyc03g118270.1, Solyc03g119090.2, Solyc03g119300.2, Solyc03g119320.1, Solyc03g119850.1, Solyc03g120360.1, Solyc03g120560.2,
Solyc03g120640.2, Solyc03g120940.2, Solyc03g121480.2, Solyc03g121550.2, Solyc03g121870.2, Solyc04g007120.2, Solyc04g007430.1, Solyc04g009080.1, Solyc04g011430.2, Solyc04g011970.1, Solyc04g012090.1, Solyc04g018110.1, Solyc04g047730.1, Solyc04g047820.1, Solyc04g049370.1, Solyc04g051040.1, Solyc04g054630.1, Solyc04g054670.1, Solyc04g054730.2, Solyc04g055160.2, Solyc04g056330.1, Solyc04g056470.1, Solyc04g056510.1, Solyc04g056580.2, Solyc04g063240.2,
Solyc04g064850.2, Solyc04g071340.2, Solyc04g072310.2, Solyc04g072380.2, Solyc04g074840.2, Solyc04g076260.1, Solyc04g078030.2, Solyc04g079430.2, Solyc04g080020.2, Solyc04g080100.2, Solyc04g080430.2, Solyc04g080500.2, Solyc04g081980.2, Solyc04g082090.2, Solyc04g082340.2, Solyc04g082810.2, Solyc05g005960.2, Solyc05g007150.2, Solyc05g007280.2, Solyc05g009980.2, Solyc05g012820.1, Solyc05g014550.1, Solyc05g015640.2, Solyc05g015890.2, Solyc05g016210.1,
Solyc05g016610.1, Solyc05g016620.1, Solyc05g018270.1, Solyc05g023730.1, Solyc05g023990.1, Solyc05g046030.2, Solyc05g047610.2, Solyc05g050140.1, Solyc05g050660.1, Solyc05g050900.2, Solyc05g052480.2, Solyc05g052630.2, Solyc05g052650.2, Solyc05g052950.2, Solyc05g053810.2, Solyc05g054350.2, Solyc05g054950.2, Solyc06g005390.1, Solyc06g008460.1, Solyc06g009120.2, Solyc06g016750.2, Solyc06g017980.1, Solyc06g019110.1, Solyc06g024340.1, Solyc06g043270.1,
Solyc06g050220.2, Solyc06g050670.1, Solyc06g051540.2, Solyc06g053790.2, Solyc06g053900.2, Solyc06g060310.2, Solyc06g063050.2, Solyc06g063200.1, Solyc06g065600.1, Solyc06g066180.2, Solyc06g066770.1, Solyc06g069270.1, Solyc06g069770.2, Solyc06g071070.1, Solyc06g071820.2, Solyc06g072740.1, Solyc06g073170.1, Solyc06g073450.2, Solyc06g073500.2, Solyc06g074170.2, Solyc06g074860.1, Solyc06g075420.1, Solyc06g075760.1, Solyc06g075820.1, Solyc06g082170.2,
Solyc06g083040.2, Solyc06g083470.2, Solyc07g006010.2, Solyc07g006660.1, Solyc07g007660.1, Solyc07g008430.1, Solyc07g008800.2, Solyc07g016200.2, Solyc07g017250.2, Solyc07g018110.1, Solyc07g019640.1, Solyc07g021060.1, Solyc07g032350.1, Solyc07g032380.2, Solyc07g042400.2, Solyc07g044840.2, Solyc07g045010.2, Solyc07g053960.2, Solyc07g054010.1, Solyc07g054770.1, Solyc07g056390.2, Solyc07g061740.2, Solyc07g061890.1, Solyc07g062060.2, Solyc07g062880.2,
Solyc07g064280.2, Solyc07g064660.1, Solyc08g005300.1, Solyc08g005870.1, Solyc08g006760.2, Solyc08g007020.1, Solyc08g007820.1, Solyc08g007980.2, Solyc08g013740.2, Solyc08g014190.2, Solyc08g016750.2, Solyc08g036620.2, Solyc08g042100.2, Solyc08g044410.1, Solyc08g045680.1, Solyc08g047890.1, Solyc08g048470.1, Solyc08g065280.1, Solyc08g067330.1, Solyc08g067380.1, Solyc08g067530.1, Solyc08g074610.1, Solyc08g075510.2, Solyc08g075610.1, Solyc08g076690.1,
Solyc08g078880.2, Solyc08g079010.1, Solyc08g079020.2, Solyc08g080940.2, Solyc08g081880.1, Solyc08g082400.1, Solyc08g082440.2, Solyc08g083250.2, Solyc09g006000.2, Solyc09g008310.2, Solyc09g008980.1, Solyc09g009760.1, Solyc09g010870.2, Solyc09g014840.1, Solyc09g014900.2, Solyc09g018520.1, Solyc09g018850.2, Solyc09g020130.2, Solyc09g038190.1, Solyc09g060100.2, Solyc09g074210.2, Solyc09g074560.2, Solyc09g075500.2, Solyc09g082110.2, Solyc09g082630.2,
Solyc09g089650.1, Solyc09g090500.2, Solyc09g098120.2, Solyc09g098620.1, Solyc10g005140.1, Solyc10g005290.2, Solyc10g008660.1, Solyc10g009020.2, Solyc10g009320.2, Solyc10g011770.2, Solyc10g011780.1, Solyc10g017560.1, Solyc10g018230.1, Solyc10g018330.1, Solyc10g047300.1, Solyc10g049710.1, Solyc10g050610.1, Solyc10g051310.1, Solyc10g051340.1, Solyc10g053890.1, Solyc10g055090.1, Solyc10g055740.1, Solyc10g074650.1, Solyc10g075160.1, Solyc10g078980.1,
Solyc10g079280.1, Solyc10g079290.1, Solyc10g079350.1, Solyc10g079840.1, Solyc10g080800.1, Solyc10g080810.1, Solyc10g085280.1, Solyc10g085400.1, Solyc10g085710.1, Solyc10g085750.1, Solyc10g086170.1, Solyc11g006100.1, Solyc11g007430.1, Solyc11g007560.1, Solyc11g008120.1, Solyc11g008290.1, Solyc11g010960.1, Solyc11g011500.1, Solyc11g011590.1, Solyc11g012180.1, Solyc11g013010.1, Solyc11g017090.1, Solyc11g022390.1, Solyc11g030580.1, Solyc11g044270.1,
Solyc11g044710.1, Solyc11g044760.1, Solyc11g045050.1, Solyc11g050710.1, Solyc11g062200.1, Solyc11g063550.1, Solyc11g064760.1, Solyc11g065620.1, Solyc11g065990.1, Solyc11g069780.1, Solyc11g071830.1, Solyc12g005170.1, Solyc12g006180.1, Solyc12g006270.1, Solyc12g006410.1, Solyc12g006760.1, Solyc12g007200.1, Solyc12g009590.1, Solyc12g010550.1, Solyc12g013560.1, Solyc12g017360.1, Solyc12g019100.1, Solyc12g019780.1, Solyc12g027480.1, Solyc12g035700.1,
Solyc12g036110.1, Solyc12g037980.1, Solyc12g038840.1, Solyc12g042090.1, Solyc12g049650.1, Solyc12g055690.1, Solyc12g056530.1, Solyc12g056610.1, Solyc12g056820.1, Solyc12g062880.1, Solyc12g070200.1, Solyc12g077660.1, Solyc12g088050.1, Solyc12g088060.1, Solyc12g095750.1, Solyc12g096510.1, Solyc12g096820.1, Solyc12g097080.1, stv3, SUS4, TPS17, XET4

Regulon: Solyc08g005780.2 targets
